MapMan bin: Photosynthesis > photophosphorylation > photosystem II > PS-II complex > reaction center complex > component CP43/PsbC
Species: Spirodela polyrhiza
Database: MapMan bin assignment (MapMan store resource 545)
Identifier: 1.1.1.2.1.4
Parent bin: Photosynthesis > photophosphorylation > photosystem II > PS-II complex > reaction center complex

Genes assigned to this bin (1):
- yp_004769626.1
